Organism: Physcomitrium patens
Source: MapMan bin assignment (MapMan 3, cosmoss V1.6)

Genes assigned to this bin (6):
Pp1s62_157V6.3, Pp1s62_157V6.2, Pp1s73_243V6.1, Pp1s62_157V6.1, Pp1s73_243V6.2, Pp1s62_157V6.4

MapMan bin: secondary metabolism > isoprenoids > non-mevalonate pathway > DXR
Identifier: 16.1.1.2
Parent bin: secondary metabolism > isoprenoids > non-mevalonate pathway
